Organism: Aquimarina spongiae. Proteins placed by automatic annotation (unreviewed entries).

Sub-pathway: adenosylcobalamin from cob(II)yrinate a,c-diamide
Step 2 of 7: corrinoid adenosyltransferase (EC 2.5.1.17). Genes: SAMN04488508_110120 (A0A1M6K7P1)
  2 cob(II)yrinate a,c diamide + reduced [electron-transfer flavoprotein] + 2 ATP = 2 adenosylcob(III)yrinate a,c-diamide + 2 triphosphate + oxidized [electron-transfer flavoprotein] + 3 H(+) [RHEA:11528]
  2 cob(II)alamin + reduced [electron-transfer flavoprotein] + 2 ATP = 2 adenosylcob(III)alamin + 2 triphosphate + oxidized [electron-transfer flavoprotein] + 3 H(+) [RHEA:28671]
Step 5 of 7: adenosylcobinamide-phosphate guanylyltransferase (EC 2.7.7.62); adenosylcobinamide kinase (EC 2.7.1.156). Genes: SAMN04488508_102532 (A0A1M6DBF3)
  adenosylcob(III)inamide phosphate + GTP + H(+) = adenosylcob(III)inamide-GDP + diphosphate [RHEA:22712]
  adenosylcob(III)inamide + GTP = adenosylcob(III)inamide phosphate + GDP + H(+) [RHEA:15765]
  adenosylcob(III)inamide + ATP = adenosylcob(III)inamide phosphate + ADP + H(+) [RHEA:15769]
Step 7 of 7: adenosylcobinamide-GDP ribazoletransferase (EC 2.7.8.26). Genes: cobS (SAMN04488508_102534, A0A1M6DBS1)
  alpha-ribazole + adenosylcob(III)inamide-GDP = adenosylcob(III)alamin + GMP + H(+) [RHEA:16049]
  alpha-ribazole 5'-phosphate + adenosylcob(III)inamide-GDP = adenosylcob(III)alamin 5'-phosphate + GMP + H(+) [RHEA:23560]

Pathway: adenosylcobalamin biosynthesis (cofactor biosynthesis) in Aquimarina spongiae.
